Wighteone and luteone biosynthesis

Organism: Cynara cardunculus var. scolymus
Source: Plant Reactome R-CCD-1119472; GO: flavonoid phytoalexin biosynthetic process (GO:0009716)

Inferred computationally, by protein orthology, from the curated rice pathway; names of forms and residue numbers follow that pathway's proteins.

Parent pathway: Secondary metabolism

Steps, following the curated links (steps without a link are placed after those that make their inputs):

Step 1: genistein+dimethylallyl-PP->lupiwighteone+diphosphate
Inputs: genistein + DMAPP
Outputs: lupiwighteone + PPi
Compartment: cytosol
Where:
  DMAPP = prenyl diphosphate
Leads to: step 2, step 3

Step 2: genistein+dimethylallyl-PP->isowighteone+diphosphate
Inputs: genistein + DMAPP
Outputs: isowighteone + PPi
Compartment: cytosol
Leads to: step 3

Step 3: genistein+dimethylallyl-PP->wighteone+diphosphate
Inputs: genistein + DMAPP
Outputs: wighteone + PPi
Compartment: cytosol

Step 4: 2'-hydroxygenistein+dimethylallyl-PP->luteone+diphosphate
Inputs: 2'-hydroxygenistein + DMAPP
Outputs: luteone + PPi
Compartment: cytosol

Step 5: 2'-hydroxygenistein+dimethylallyl-PP->phaseoluteone+diphosphate
Inputs: 2'-hydroxygenistein + DMAPP
Outputs: phaseoluteone + PPi
Compartment: cytosol